Gluconeogenesis in Roseburia faecis

Class: Carbohydrate biosynthesis. Proteins placed by automatic annotation (unreviewed entries).

Member: fructose-bisphosphatase (EC 3.1.3.11). Genes: fbp (M72_09271, A0A0M6WT36)
  beta-D-fructose 1,6-bisphosphate + H2O = beta-D-fructose 6-phosphate + phosphate [RHEA:11064]
Member: glucose-6-phosphate isomerase (EC 5.3.1.9). Genes: pgi (M72_11601, A0A0M6WV09)
  alpha-D-glucose 6-phosphate = beta-D-fructose 6-phosphate [RHEA:11816]
Member: triose-phosphate isomerase (EC 5.3.1.1). Genes: tpiA (M72_14311, A0A0M6WWI3)
  D-glyceraldehyde 3-phosphate = dihydroxyacetone phosphate [RHEA:18585]
Member: phosphoenolpyruvate carboxykinase (ATP) (EC 4.1.1.49). Genes: pckA (M72_14751, A0A0M6WZD4)
  oxaloacetate + ATP = phosphoenolpyruvate + ADP + CO2 [RHEA:18617]
